One subsystem of EMBL GEMs Prevotella fusca JCM 17724 W1435, a genome-scale metabolic model of Prevotella fusca JCM 17724 W1435: 11 reactions and 6 genes.
The model file names no subsystems; reactions are grouped by the subsystem or pathway that their identifiers have in BiGG, VMH, KEGG or MetaCyc, so a group may be only a fragment of its pathway.

reaction | equation | compartment | EC | gene rule | PMID
G6PDH1 | D-Glucose 6-phosphate + NAD+ => 6-phospho-D-glucono-1,5-lactone + H+ + NADH | cytosol | 1.1.1.363 | - | -
6-phosphogluconolactonase | 6-phospho-D-glucono-1,5-lactone + H2O => 6-Phospho-D-gluconate + H+ | cytosol | 3.1.1.31 | WP_025077950.1 | -
Phosphogluconate dehydrogenase | 6-Phospho-D-gluconate + NADP+ => CO2 + NADPH + D-Ribulose 5-phosphate | cytosol | 1.1.1.44 | - | -
Ribulose 5-phosphate 3-epimerase | D-Ribulose 5-phosphate <=> D-Xylulose 5-phosphate | cytosol | 5.1.3.1 | WP_050696020.1 | -
Transketolase | Alpha-D-Ribose 5-phosphate + D-Xylulose 5-phosphate <=> Glyceraldehyde 3-phosphate + Sedoheptulose 7-phosphate | cytosol | 2.2.1.1 | WP_050696251.1 | -
Transaldolase | Glyceraldehyde 3-phosphate + Sedoheptulose 7-phosphate <=> D-Erythrose 4-phosphate + D-Fructose 6-phosphate | cytosol | 2.2.1.2 | - | -
Transketolase | D-Erythrose 4-phosphate + D-Xylulose 5-phosphate <=> D-Fructose 6-phosphate + Glyceraldehyde 3-phosphate | cytosol | 2.2.1.1 | WP_050696251.1 | -
Phosphofructokinase (s7p) | ATP + Sedoheptulose 7-phosphate => ADP + H+ + Sedoheptulose 1,7-bisphosphate | cytosol | 2.7.1.11 | WP_050696417.1 | -
Sedoheptulose-bisphosphatase | H2O + Sedoheptulose 1,7-bisphosphate => Phosphate + Sedoheptulose 7-phosphate | cytosol | 3.1.3.37 | - | -
Ribose-5-phosphate isomerase | Alpha-D-Ribose 5-phosphate <=> D-Ribulose 5-phosphate | cytosol | 5.3.1.6 | WP_025077407.1 | -
Glucose 6 phosphate isomerase | D-Glucose 6-phosphate <=> Beta D glucose 6 phosphate | cytosol | 5.3.1.9 | WP_050695947.1 | -

Subsystem: Pentose phosphate pathway